Sec pathway in Oenococcus oeni PSU-1

Genome GCF_000014385.1 (Bacilli); 7 of 9 orthologous groups present.

- SecA, Preprotein translocase subunit SecA (COG0653): OEOE_RS06365 (WP_002821513.1, 788 aa)
- SecE, Preprotein translocase subunit SecE (COG0690): OEOE_RS06860 (WP_002816368.1, 58 aa)
- SecG, Protein translocase subunit SecG (COG1314): OEOE_RS01945 (WP_002817855.1, 78 aa)
- SecY, Preprotein translocase subunit SecY (COG0201): OEOE_RS02940 (WP_002818472.1, 448 aa)
- Srp, Signal recognition particle GTPase Srp/Ffh (COG0541): OEOE_RS02200 (WP_002818267.1, 507 aa)
- FtsY, Signal recognition particle GTPase FtsY (COG0552): OEOE_RS02190 (WP_011677465.1, 382 aa)
- YidC, Membrane protein insertase Oxa1/YidC/SpoIIIJ (COG0706): OEOE_RS04385 (WP_002816372.1, 344 aa), OEOE_RS08990 (WP_011677859.1, 286 aa)
Not found in this genome: SecB (COG1952), Oxa1 (COG1422)
